Pathway: Lysine degradation - Isoptericola halotolerans
KEGG pathway iha00310
Organism: Isoptericola halotolerans (Prokaryotes > Bacteria > Actinomycetota > Isoptericola)
The steps and any description are KEGG's general ones. This genome's genes are matched to them by orthology.
Only part of this genome's gene assignments is listed here.
Class: Metabolism > Amino acid metabolism

Reactions
* (S)-2-Hydroxyglutarate => 2-Oxoglutarate. (S)-2-Hydroxyglutarate + Quinone <=> 2-Oxoglutarate + Hydroquinone (R12217, EC 1.1.5.13). Catalysed by (S)-2-hydroxyglutarate dehydrogenase: lhgO (UQW22_04255), lhgO (UQW22_09740).
* Acetoacetyl-CoA => Acetyl-CoA. 2 Acetyl-CoA <=> CoA + Acetoacetyl-CoA (R00238, EC 2.3.1.9). Catalysed by acetyl-CoA C-acetyltransferase: UQW22_17560.
* Enzyme N6-(dihydrolipoyl)lysine => Enzyme N6-(lipoyl)lysine. Enzyme N6-(dihydrolipoyl)lysine + NAD+ <=> Enzyme N6-(lipoyl)lysine + NADH + H+ (R07618, EC 1.8.1.4). Catalysed by dihydrolipoyl dehydrogenase: lpdA (UQW22_11915).
